1,4-dihydroxy-2-naphthoate biosynthesis in Chryseobacterium populi

Class: Quinol/quinone metabolism. Proteins placed by automatic annotation (unreviewed entries).

Sub-pathway: 1,4-dihydroxy-2-naphthoate from chorismate
Step 2 of 7: 2-succinyl-5-enolpyruvyl-6-hydroxy-3-cyclohexene-1-carboxylic-acid synthase (EC 2.2.1.9). Genes: menD (PMI13_03164, J3CEA6)
  isochorismate + 2-oxoglutarate + H(+) = 5-enolpyruvoyl-6-hydroxy-2-succinyl-cyclohex-3-ene-1-carboxylate + CO2 [RHEA:25593]
Step 6 of 7: 1,4-dihydroxy-2-naphthoyl-CoA synthase (EC 4.1.3.36). Genes: menB (PMI13_04164, J2JHT9)
  2-succinylbenzoyl-CoA + H(+) = 1,4-dihydroxy-2-naphthoyl-CoA + H2O [RHEA:26562]
